Organism: Alterirhizorhabdus solaris. Proteins placed by automatic annotation (unreviewed entries).

Sub-pathway: (R)-pantoate from 3-methyl-2-oxobutanoate
Step 1 of 2: 3-methyl-2-oxobutanoate hydroxymethyltransferase (EC 2.1.2.11). Genes: panB (FOY91_05245, A0A558R9U6)
  (6R)-5,10-methylene-5,6,7,8-tetrahydrofolate + 3-methyl-2-oxobutanoate + H2O = 2-dehydropantoate + (6S)-5,6,7,8-tetrahydrofolate [RHEA:11824]

Sub-pathway: (R)-pantothenate from (R)-pantoate and beta-alanine
Step 1 of 1: pantoate--beta-alanine ligase (AMP-forming) (EC 6.3.2.1). Genes: panC (FOY91_05285, A0A558R9T5)
  (R)-pantoate + beta-alanine + ATP = (R)-pantothenate + AMP + diphosphate + H(+) [RHEA:10912]

Pathway: (R)-pantothenate biosynthesis (cofactor biosynthesis) in Alterirhizorhabdus solaris.
